Organism: Ovis aries

Receptors in cell-cell communication lists:
1. ENSOARG00020036278: listed by ConnectomeDB2025; inferred from the human pair; PMID 15265897
2. IL2RB: listed by ConnectomeDB2025; inferred from the human pair; PMID 8026467
3. IL2RG: listed by ConnectomeDB2025; inferred from the human pair; PMID 8568232

Ligand: IL15
Protein name: Interleukin-15